TRNA-queuosine biosynthesis in Candidatus Criblamydia sequanensis CRIB-18

Class: tRNA modification. Proteins placed by automatic annotation (unreviewed entries).

Member: tRNA-guanosine(34) preQ1 transglycosylase (EC 2.4.2.29). Genes: tgt (CSEC_0048, A0A090CXR0)
  7-aminomethyl-7-carbaguanine + guanosine(34) in tRNA = 7-aminomethyl-7-carbaguanosine(34) in tRNA + guanine [RHEA:24104]
Member: S-adenosylmethionine:tRNA ribosyltransferase-isomerase (EC 2.4.99.17). Genes: queA (CSEC_0551, A0A090D0L1)
  7-aminomethyl-7-carbaguanosine(34) in tRNA + S-adenosyl-L-methionine = epoxyqueuosine(34) in tRNA + adenine + L-methionine + 2 H(+) [RHEA:32155]
